Plant reproduction > flowering > autonomous floral-promotion pathway > flowering time factor (FVE)
Glycine max, MapMan bin assignment (MapMan store resource 533)

Identifier: 28.1.2.4
Parent bin: Plant reproduction > flowering > autonomous floral-promotion pathway

Genes assigned to this bin (4):
LOC100786023 LOC100779302 FVE glyma.15g024000
